EMBL GEMs Caballeronia zhejiangensis OP 1: Pentose phosphate pathway
Organism: Caballeronia zhejiangensis OP 1
13 reactions and 18 genes.
The model file names no subsystems; reactions are grouped by the subsystem or pathway that their identifiers have in BiGG, VMH, KEGG or MetaCyc, so a group may be only a fragment of its pathway.

1. Sedoheptulose 1,7-bisphosphate D-glyceraldehyde-3-phosphate-lyase, EC 4.1.2.13
   Sedoheptulose 1,7-bisphosphate ⇌ Dihydroxyacetone phosphate + D-Erythrose 4-phosphate  (cytosol)
   Genes: LDZ23_RS23440 [WP_008348976_1] or fba [WP_008351323_1]

2. Transaldolase, EC 2.2.1.2
   Glyceraldehyde 3-phosphate + Sedoheptulose 7-phosphate ⇌ D-Erythrose 4-phosphate + D-Fructose 6-phosphate  (cytosol)
   Genes: tal [WP_008350701_1]

3. Transketolase, EC 2.2.1.1
   D-Erythrose 4-phosphate + D-Xylulose 5-phosphate ⇌ D-Fructose 6-phosphate + Glyceraldehyde 3-phosphate  (cytosol)
   Genes: WP_008342873.1 or WP_008349918.1 or (LDZ23_RS21200 [WP_008347908_1] and WP_034470966.1)

4. Transketolase, EC 2.2.1.1
   Alpha-D-Ribose 5-phosphate + D-Xylulose 5-phosphate ⇌ Glyceraldehyde 3-phosphate + Sedoheptulose 7-phosphate  (cytosol)
   Genes: WP_008342873.1 or WP_008349918.1 or (LDZ23_RS21200 [WP_008347908_1] and WP_034470966.1)

5. Glucose 6-phosphate dehydrogenase, EC 1.1.1.49
   D-Glucose 6-phosphate + NADP+ ⇌ 6-phospho-D-glucono-1,5-lactone + H+ + NADPH  (cytosol)
   Genes: zwf [WP_008353506_1] or WP_034471314.1

6. 6-phosphogluconolactonase, EC 3.1.1.31
   6-phospho-D-glucono-1,5-lactone + H2O → 6-Phospho-D-gluconate + H+  (cytosol)
   Genes: WP_034471249.1 or WP_034471312.1

7. 6-phosphogluconate dehydratase, EC 4.2.1.12
   6-Phospho-D-gluconate → 2-Dehydro-3-deoxy-D-gluconate 6-phosphate + H2O  (cytosol)
   Genes: WP_034471508.1

8. 2-dehydro-3-deoxy-phosphogluconate aldolase, EC 4.1.2.55
   2-Dehydro-3-deoxy-D-gluconate 6-phosphate → Glyceraldehyde 3-phosphate + Pyruvate  (cytosol)
   Genes: eda [WP_008342842_1]

9. Phosphogluconate dehydrogenase, EC 1.1.1.44
   6-Phospho-D-gluconate + NADP+ → CO2 + NADPH + D-Ribulose 5-phosphate  (cytosol)
   Genes: WP_008349916.1 or gndA [WP_008354103_1]

10. Ribulose 5-phosphate 3-epimerase, EC 5.1.3.1
   D-Ribulose 5-phosphate ⇌ D-Xylulose 5-phosphate  (cytosol)
   Genes: rpe [WP_008344430_1]

11. Ribose-5-phosphate isomerase, EC 5.3.1.6
   Alpha-D-Ribose 5-phosphate ⇌ D-Ribulose 5-phosphate  (cytosol)
   Genes: rpiA [WP_008349271_1]

12. Glucose 6 phosphate isomerase, EC 5.3.1.9
   D-Glucose 6-phosphate ⇌ Beta D glucose 6 phosphate  (cytosol)
   Genes: WP_008349724.1

13. Beta-D-Glucose-6-phosphate NADP+ 1-oxoreductase, EC 1.1.1.49
   NADP+ + Beta D glucose 6 phosphate → 6-phospho-D-glucono-1,5-lactone + H+ + NADPH  (cytosol)
   Genes: zwf [WP_008353506_1] or WP_034471314.1